# RNA processing > pre-mRNA splicing > U2-type-intron-specific major spliceosome > U2 small nuclear ribonucleoprotein particle (snRNP) > splicing factor 3B complex > component SF3B3

Organism: Aegilops tauschii
Source: MapMan bin assignment (PLAZA 5.0)

Genes assigned to this bin (1):
- AET6Gv20277400

Identifier: 16.2.1.2.4.3
Parent bin: RNA processing > pre-mRNA splicing > U2-type-intron-specific major spliceosome > U2 small nuclear ribonucleoprotein particle (snRNP) > splicing factor 3B complex
